Glycine, serine and threonine metabolism in Streptomyces monomycini NRRL B 24309
Subsystem of EMBL GEMs Streptomyces monomycini NRRL B 24309, a genome-scale metabolic model of Streptomyces monomycini NRRL B 24309. It holds 3 reactions and 4 genes.
The model file names no subsystems; reactions are grouped by the subsystem or pathway that their identifiers have in BiGG, VMH, KEGG or MetaCyc, so a group may be only a fragment of its pathway.

1. Betaine-aldehyde dehydrogenase, EC 1.2.1.8
   Betaine aldehyde + H2O + NAD+ -> Glycine betaine + 2 H+ + NADH  (cytosol)
   Genes: WP_030021794.1 or WP_030022747.1

2. L-cysteine, EC 4.2.1.22
   Hydrogen sulfide + L-Serine -> L-Cysteine + H2O  (cytosol)
   Genes: WP_030025000.1

3. Glycine-cleavage complex, EC 1.4.4.2
   Glycine + H+ + Lipoylprotein -> CO2 + S Aminomethyldihydrolipoylprotein  (cytosol)
   Genes: WP_030019933.1